Target: ATP1A3
Organism: Homo sapiens
Evidence: text mining, prediction, high-throughput screens or automatic expansion of pathway diagrams; not curated as such by hand
Identifier: P13637
Protein name: Sodium/potassium-transporting ATPase subunit alpha-3

Text-mined or predicted regulation:
- AAK1 (AP2-associated protein kinase 1) acts on ATP1A3 [REACH, Sparser; PMID 30623173]
- GAK (Cyclin-G-associated kinase) acts on ATP1A3 [REACH, Sparser; PMID 30623173]
- NRF1 (Nuclear respiratory factor 1) induces transcription of ATP1A3 [ExTRI; PMID 23048038]
- SPI1 (Transcription factor PU.1) induces transcription of ATP1A3 [ExTRI; PMID 24219545]
- Transcription factors without a cited paper, each regulates transcription of ATP1A3: CEBPA, EGR1, ESR1, FOS, SOX2, ZNF263 [PAZAR, DoRothEA confidence D]; REST [ReMap, DoRothEA confidence D]; TFAP2A [RegNetwork, TRED, DoRothEA confidence D]
- Phosphorylation at Thr705 by AAK1 [REACH, Sparser; PMID 30623173]; GAK [REACH, Sparser; PMID 30623173]